# Chloroalkane and chloroalkene degradation - Blautia massiliensis
KEGG pathway bmas00625
Organism: Blautia massiliensis (Prokaryotes > Bacteria > Clostridia > Blautia)
The steps and any description are KEGG's general ones. This genome's genes are matched to them by orthology.
Class: Metabolism > Xenobiotics biodegradation and metabolism

Reactions:
Chloroacetaldehyde => Chloroacetic acid. Chloroacetaldehyde + NAD+ + H2O <=> Chloroacetic acid + NADH + H+ (R05286, EC 1.2.1.3). Catalysed by aldehyde dehydrogenase (NAD+): LK422_03805.
trans-3-Chloro-2-propene-1-ol => trans-3-Chloroallyl aldehyde. trans-3-Chloro-2-propene-1-ol + NAD+ <=> trans-3-Chloroallyl aldehyde + NADH + H+ (R05233, EC 1.1.1.1). Catalysed by acetaldehyde dehydrogenase / alcohol dehydrogenase: adhE (LK422_15060).
trans-3-Chloroallyl aldehyde => trans-3-Chloroacrylic acid. trans-3-Chloroallyl aldehyde + H2O <=> trans-3-Chloroacrylic acid + 2 H+ (R05237, EC 1.2.1.3). Catalysed by aldehyde dehydrogenase (NAD+): LK422_03805.
cis-3-Chloro-2-propene-1-ol => cis-3-Chloroallyl aldehyde. cis-3-Chloro-2-propene-1-ol + NAD+ <=> cis-3-Chloroallyl aldehyde + NADH + H+ (R05234, EC 1.1.1.1). Catalysed by acetaldehyde dehydrogenase / alcohol dehydrogenase: adhE.
cis-3-Chloroallyl aldehyde => cis-3-Chloroacrylic acid. cis-3-Chloroallyl aldehyde + H2O <=> cis-3-Chloroacrylic acid + 2 H+ (R05238, EC 1.2.1.3). Catalysed by aldehyde dehydrogenase (NAD+): LK422_03805.
Acetylene => Ethylene. Acetylene + Reduced ferredoxin + 2 H+ + ATP + H2O <=> Ethylene + Oxidized ferredoxin + ADP + Orthophosphate (R05496, EC 1.18.6.1). Catalysed by nitrogenase iron protein NifH: LK422_13610, LK422_13650.
